Organism: Blastococcus mobilis. Proteins placed by automatic annotation (unreviewed entries).

Sub-pathway: D-glyceraldehyde 3-phosphate and glycerone phosphate from D-glucose
Step 2 of 4: glucose-6-phosphate isomerase (EC 5.3.1.9). Genes: pgi (SAMN06272737_10233, A0A238V5K0)
  alpha-D-glucose 6-phosphate = beta-D-fructose 6-phosphate [RHEA:11816]
Step 3 of 4: diphosphate--fructose-6-phosphate 1-phosphotransferase (EC 2.7.1.90). Genes: pfp (SAMN06272737_103230, A0A238VIY2)
  beta-D-fructose 6-phosphate + diphosphate = beta-D-fructose 1,6-bisphosphate + phosphate + H(+) [RHEA:13613]
Step 3 of 4: 6-phosphofructokinase (EC 2.7.1.11). Genes: pfkA (SAMN06272737_11591, A0A238XT68)
  beta-D-fructose 6-phosphate + ATP = beta-D-fructose 1,6-bisphosphate + ADP + H(+) [RHEA:16109]
Step 4 of 4: fructose-bisphosphate aldolase (EC 4.1.2.13). Genes: SAMN06272737_10492 (A0A238VRZ7)
  beta-D-fructose 1,6-bisphosphate = D-glyceraldehyde 3-phosphate + dihydroxyacetone phosphate [RHEA:14729]

Sub-pathway: D-glyceraldehyde 3-phosphate from glycerone phosphate
Step 1 of 1: triose-phosphate isomerase (EC 5.3.1.1). Genes: tpiA (SAMN06272737_10241, A0A238V4B9)
  D-glyceraldehyde 3-phosphate = dihydroxyacetone phosphate [RHEA:18585]

Sub-pathway: pyruvate from D-glyceraldehyde 3-phosphate
Step 2 of 5: phosphoglycerate kinase (EC 2.7.2.3). Genes: pgk (SAMN06272737_10242, A0A238V4A4)
  (2R)-3-phosphoglycerate + ATP = (2R)-3-phospho-glyceroyl phosphate + ADP [RHEA:14801]
Step 3 of 5: phosphoglycerate mutase (2,3-diphosphoglycerate-dependent) (EC 5.4.2.11); phosphoglycerate mutase (2,3-diphosphoglycerate-independent) (EC 5.4.2.12). Genes: gpmA (SAMN06272737_10935, A0A238WPT6)
  (2R)-2-phosphoglycerate = (2R)-3-phosphoglycerate [RHEA:15901]
Step 4 of 5: phosphopyruvate hydratase (EC 4.2.1.11). Genes: eno (SAMN06272737_106115, A0A238W4X1)
  (2R)-2-phosphoglycerate = phosphoenolpyruvate + H2O [RHEA:10164]
Step 5 of 5: pyruvate kinase (EC 2.7.1.40). Genes: SAMN06272737_103124 (A0A238VGN3)
  pyruvate + ATP = phosphoenolpyruvate + ADP + H(+) [RHEA:18157]

Pathway: glycolysis (carbohydrate degradation) in Blastococcus mobilis.
